Fatty Acid Degradation in Micromonospora nigra DSM 43818
Subsystem of EMBL GEMs Micromonospora nigra DSM 43818, a genome-scale metabolic model of Micromonospora nigra DSM 43818. It holds 3 reactions and 7 genes.
The model file names no subsystems; reactions are grouped by the subsystem or pathway that their identifiers have in BiGG, VMH, KEGG or MetaCyc, so a group may be only a fragment of its pathway.

- Crotonoyl-CoA + H+ + NADH => Butanoyl-CoA + NAD+ in the cytosol. Acyl-CoA dehydrogenase (butanoyl-CoA) (EC 1.3.99.2), encoded by WP_091080124.1 or WP_091081430.1 or WP_091081810.1 or WP_091083703.1.
- H+ + Trans-Hex-2-enoyl-CoA + NADH => Hexanoyl-CoA (n-C6:0CoA) + NAD+ in the cytosol. Acyl-CoA dehydrogenase (hexanoyl-CoA) (EC 1.3.1.44), encoded by WP_091081810.1 or WP_091083703.1.
- ATP + CoA + Tetradecanoate (n-C14:0) => AMP + Diphosphate + Tetradecanoyl-CoA (n-C14:0CoA) in the cytosol. Fatty acid  CoA ligase  tetradecanoate, encoded by WP_091074963.1 or WP_091075464.1 or WP_091081633.1.

Genes: WP_091080124.1, WP_091081430.1, WP_091081810.1, WP_091083703.1, WP_091074963.1, WP_091075464.1, WP_091081633.1